# Nutrient uptake > phosphorus assimilation > phosphate signalling > regulatory protein (SPX)

Organism: Arabidopsis thaliana
Source: MapMan bin assignment (MapMan store resource 532)

Genes assigned to this bin (4):
SPX1, SPX4, SPX2, SPX3

Identifier: 25.3.1.2
Parent bin: Nutrient uptake > phosphorus assimilation > phosphate signalling
